MapMan bin: RNA processing > organelle machinery > pre-mRNA splicing > mitochondrial RNA splicing > splicing factor (CFM9)
Species: Oryza sativa ssp. indica
Database: MapMan bin assignment (PLAZA 5.0)
Identifier: 16.11.4.2.7
Parent bin: RNA processing > organelle machinery > pre-mRNA splicing > mitochondrial RNA splicing

Genes assigned to this bin (1):
- OsR498G0509725700.01
